(S)-3-hydroxy-3-methylglutaryl-CoA degradation in Oenanthe oenanthe

Class: Metabolic intermediate metabolism. Proteins placed by automatic annotation (unreviewed entries).

Sub-pathway: acetoacetate from (S)-3-hydroxy-3-methylglutaryl-CoA
Step 1 of 1: hydroxymethylglutaryl-CoA lyase (EC 4.1.3.4). Genes: Hmgcl (OENOEN_R04973, A0A7L1E3H7), Hmgcll1 (OENOEN_R07137, A0A7L1EJJ8)
  (3S)-3-hydroxy-3-methylglutaryl-CoA = acetoacetate + acetyl-CoA [RHEA:24404]
